# Protein modification > lipidation > Cys-linked prenylation > farnesyl-L-cysteine lyase (FLCY)

Organism: Musa acuminata
Source: MapMan bin assignment (PLAZA 5.0)

Genes assigned to this bin (1):
- Ma11_g17190

Identifier: 18.3.2.2
Parent bin: Protein modification > lipidation > Cys-linked prenylation
